Organism: Carboxydocella thermautotrophica DSM 16521. Proteins placed by automatic annotation (unreviewed entries).

Sub-pathway: NH(3) and pyruvate from L-alanine
Step 1 of 1: alanine dehydrogenase (EC 1.4.1.1). Genes: SAMN02745885_02660 (A0A1T4SGN4)
  L-alanine + NAD(+) + H2O = pyruvate + NH4(+) + NADH + H(+) [RHEA:18405]

Pathway: L-alanine degradation via dehydrogenase pathway (amino-acid degradation) in Carboxydocella thermautotrophica DSM 16521.
